# DCAR_019806 targets

Organism: Daucus carota
Source: PlantRegMap
Method: promoter scan with the factor's binding motif, no further support

Genes with the motif in their promoter (481):
DCAR_015952, DCAR_025667, DCAR_031922, DCAR_014578, DCAR_029355, DCAR_004219, DCAR_026839, DCAR_025243, DCAR_004651, DCAR_008437, DCAR_008198, DCAR_029792, DCAR_028442, DCAR_000319, DCAR_031988, DCAR_020436, DCAR_023866, DCAR_010202, DCAR_017928, DCAR_013477, DCAR_020302, DCAR_007254, DCAR_011386, DCAR_018938, DCAR_022019,
DCAR_002652, DCAR_024836, DCAR_021586, DCAR_018541, DCAR_014701, DCAR_024033, DCAR_005280, DCAR_021844, DCAR_028322, DCAR_012873, DCAR_012049, DCAR_021348, DCAR_012053, DCAR_027937, DCAR_012302, DCAR_022962, DCAR_005539, DCAR_017036, DCAR_020217, DCAR_022520, DCAR_014135, DCAR_004474, DCAR_002380, DCAR_021727, DCAR_023432,
DCAR_007859, DCAR_008340, DCAR_012854, DCAR_001303, DCAR_028140, DCAR_017387, DCAR_001434, DCAR_021215, DCAR_023108, DCAR_030743, DCAR_030066, DCAR_005380, DCAR_000961, DCAR_017371, DCAR_032089, DCAR_029008, DCAR_003709, DCAR_016503, DCAR_027947, DCAR_001775, DCAR_020595, DCAR_022145, DCAR_021643, DCAR_018480, DCAR_030097,
DCAR_005180, DCAR_032449, DCAR_024346, DCAR_016819, DCAR_003207, DCAR_027687, DCAR_019390, DCAR_002327, DCAR_022306, DCAR_018543, DCAR_013401, DCAR_015451, DCAR_020852, DCAR_011028, DCAR_017838, DCAR_008701, DCAR_021854, DCAR_011996, DCAR_007695, DCAR_005858, DCAR_023389, DCAR_027981, DCAR_013306, DCAR_010290, DCAR_025310,
DCAR_013588, DCAR_025665, DCAR_013311, DCAR_005274, DCAR_024608, DCAR_013267, DCAR_029385, DCAR_008438, DCAR_006584, DCAR_014674, DCAR_017008, DCAR_005959, DCAR_011352, DCAR_013002, DCAR_011631, DCAR_011192, DCAR_011249, DCAR_023431, DCAR_023355, DCAR_009694, DCAR_026908, DCAR_027938, DCAR_008913, DCAR_027757, DCAR_028173,
DCAR_029547, DCAR_009634, DCAR_022942, DCAR_022077, DCAR_005788, DCAR_030944, DCAR_022708, DCAR_016447, DCAR_027524, DCAR_024012, DCAR_006589, DCAR_031241, DCAR_021378, DCAR_024004, DCAR_016617, DCAR_023278, DCAR_026784, DCAR_010601, DCAR_011560, DCAR_004515, DCAR_003177, DCAR_001414, DCAR_012649, DCAR_010778, DCAR_009005,
DCAR_009547, DCAR_020509, DCAR_012765, DCAR_018663, DCAR_012516, DCAR_029546, DCAR_017777, DCAR_022973, DCAR_019915, DCAR_007601, DCAR_024950, DCAR_018060, DCAR_021938, DCAR_021309, DCAR_004393, DCAR_014388, DCAR_027056, DCAR_010958, DCAR_017222, DCAR_020996, DCAR_000242, DCAR_008622, DCAR_017373, DCAR_023025, DCAR_008805,
DCAR_021735, DCAR_012484, DCAR_009869, DCAR_002903, DCAR_013575, DCAR_001741, DCAR_000629, DCAR_007535, DCAR_008876, DCAR_027932, DCAR_022771, DCAR_032432, DCAR_009076, DCAR_009467, DCAR_007646, DCAR_005275, DCAR_029141, DCAR_001034, DCAR_015001, DCAR_001512, DCAR_019348, DCAR_022229, DCAR_027588, DCAR_007598, DCAR_006009,
DCAR_022854, DCAR_016474, DCAR_010386, DCAR_020078, DCAR_020699, DCAR_003795, DCAR_007512, DCAR_013242, DCAR_008045, DCAR_022567, DCAR_013102, DCAR_004400, DCAR_003719, DCAR_020611, DCAR_026100, DCAR_020816, DCAR_015591, DCAR_014102, DCAR_013329, DCAR_008765, DCAR_016490, DCAR_031799, DCAR_031141, DCAR_010994, DCAR_020899,
DCAR_007312, DCAR_013606, DCAR_020231, DCAR_009730, DCAR_018994, DCAR_012357, DCAR_002383, DCAR_003052, DCAR_028616, DCAR_019676, DCAR_032025, DCAR_003181, DCAR_027910, DCAR_029092, DCAR_030239, DCAR_002993, DCAR_016725, DCAR_016258, DCAR_023309, DCAR_006920, DCAR_008353, DCAR_020962, DCAR_007655, DCAR_007768, DCAR_014652,
DCAR_012255, DCAR_012899, DCAR_010016, DCAR_030305, DCAR_006436, DCAR_022327, DCAR_008682, DCAR_031501, DCAR_016296, DCAR_029598, DCAR_007537, DCAR_028502, DCAR_019192, DCAR_023849, DCAR_007930, DCAR_011497, DCAR_028488, DCAR_005953, DCAR_021544, DCAR_019871, DCAR_002756, DCAR_029072, DCAR_012986, DCAR_022183, DCAR_028686,
DCAR_016892, DCAR_010411, DCAR_001368, DCAR_028879, DCAR_007807, DCAR_016470, DCAR_011590, DCAR_020518, DCAR_002279, DCAR_024030, DCAR_000975, DCAR_009589, DCAR_013369, DCAR_023060, DCAR_002244, DCAR_023050, DCAR_025181, DCAR_016446, DCAR_024941, DCAR_014870, DCAR_005037, DCAR_022986, DCAR_021664, DCAR_006137, DCAR_015421,
DCAR_029268, DCAR_009224, DCAR_010995, DCAR_025635, DCAR_017451, DCAR_031434, DCAR_009273, DCAR_026132, DCAR_004682, DCAR_024221, DCAR_000428, DCAR_015073, DCAR_028441, DCAR_019433, DCAR_031433, DCAR_022967, DCAR_030869, DCAR_012780, DCAR_004431, DCAR_024936, DCAR_014672, DCAR_031065, DCAR_005906, DCAR_020501, DCAR_032067,
DCAR_012051, DCAR_006510, DCAR_020200, DCAR_017393, DCAR_022423, DCAR_003051, DCAR_022390, DCAR_015891, DCAR_021250, DCAR_013597, DCAR_021668, DCAR_012070, DCAR_016017, DCAR_011307, DCAR_006963, DCAR_002063, DCAR_008015, DCAR_027544, DCAR_017811, DCAR_031697, DCAR_032248, DCAR_013379, DCAR_006994, DCAR_026335, DCAR_032232,
DCAR_000822, DCAR_009313, DCAR_006181, DCAR_000780, DCAR_018620, DCAR_002735, DCAR_027143, DCAR_001910, DCAR_018327, DCAR_023109, DCAR_004765, DCAR_027795, DCAR_015730, DCAR_030273, DCAR_024715, DCAR_013346, DCAR_028810, DCAR_010381, DCAR_019414, DCAR_030082, DCAR_025259, DCAR_001181, DCAR_024610, DCAR_005004, DCAR_014832,
DCAR_016295, DCAR_001336, DCAR_022299, DCAR_026143, DCAR_015932, DCAR_004829, DCAR_020087, DCAR_026735, DCAR_017999, DCAR_030090, DCAR_019121, DCAR_021988, DCAR_027020, DCAR_030249, DCAR_031586, DCAR_020647, DCAR_019080, DCAR_002956, DCAR_014154, DCAR_016312, DCAR_008362, DCAR_029646, DCAR_014613, DCAR_007321, DCAR_002693,
DCAR_021778, DCAR_032207, DCAR_018542, DCAR_025756, DCAR_014942, DCAR_025757, DCAR_029083, DCAR_019168, DCAR_013372, DCAR_018167, DCAR_005466, DCAR_024653, DCAR_025602, DCAR_003498, DCAR_020536, DCAR_005777, DCAR_026514, DCAR_024806, DCAR_010934, DCAR_018151, DCAR_013381, DCAR_006996, DCAR_020676, DCAR_009243, DCAR_012811,
DCAR_007806, DCAR_031198, DCAR_018665, DCAR_021032, DCAR_026995, DCAR_022872, DCAR_008185, DCAR_016365, DCAR_019890, DCAR_010869, DCAR_017891, DCAR_018058, DCAR_021984, DCAR_012217, DCAR_015474, DCAR_012383, DCAR_007911, DCAR_011742, DCAR_021596, DCAR_026911, DCAR_023881, DCAR_013309, DCAR_029103, DCAR_021795, DCAR_001132,
DCAR_026131, DCAR_002220, DCAR_010166, DCAR_008965, DCAR_002097, DCAR_006883, DCAR_029236, DCAR_013985, DCAR_031809, DCAR_031256, DCAR_019933, DCAR_010454, DCAR_031947, DCAR_019314, DCAR_020170, DCAR_019946, DCAR_021468, DCAR_031181, DCAR_009794, DCAR_000826, DCAR_009954, DCAR_001093, DCAR_001051, DCAR_020570, DCAR_022473,
DCAR_019744, DCAR_019716, DCAR_010107, DCAR_018501, DCAR_010964, DCAR_023912
